MapMan bin: Coenzyme metabolism > iron-sulfur cluster assembly machinery > plastidial SUF system > assembly phase > SUF-SE sulfur transfer complex > cysteine desulfurase component NFS2
Species: Helianthus annuus
Database: MapMan bin assignment (PLAZA 5.0)
Identifier: 7.11.1.1.2.1
Parent bin: Coenzyme metabolism > iron-sulfur cluster assembly machinery > plastidial SUF system > assembly phase > SUF-SE sulfur transfer complex

Genes assigned to this bin (2):
- HanXRQChr14g0433441
- HanXRQChr05g0144321
